Organism: Zestomonas carbonaria. Proteins placed by automatic annotation (unreviewed entries).

Sub-pathway: heme O from protoheme
Step 1 of 1: heme o synthase (EC 2.5.1.141). Genes: ctaB (PSEWESI4_00951, A0A7U7EKI8)
  heme b + (2E,6E)-farnesyl diphosphate + H2O = Fe(II)-heme o + diphosphate [RHEA:28070]

Pathway: heme O biosynthesis (porphyrin-containing compound metabolism) in Zestomonas carbonaria.
